Organism: Mus musculus (translated from human by orthology)

Regulation collected from pathway and interaction resources:
- Plk2 (Serine/threonine-protein kinase PLK2) activates [this gene product] [SIGNOR; PMID 21382555]
- Signalling regulators without a cited paper, each activates [this gene product]: Rapgef1 [Wang]
- Cebpa (CCAAT/enhancer-binding protein alpha) induces transcription of [this gene product] [ExTRI, NTNU.Curated, PAZAR, DoRothEA confidence D; PMID 12477864]
- Binding partners, no direction known: Lrp1b [HINT, HPRD; PMID 11384978, 33961781]; Pola2 [HPRD, SPIKE; PMID 16169070]; Ppm1g [HPRD, SPIKE; PMID 16169070]; Rtn4 [HPRD, SPIKE; PMID 16169070]

Target: Lrpap1
Identifier: P55302
Protein name: Alpha-2-macroglobulin receptor-associated protein